# NRXN1
Organism: Bos taurus
Protein name: Neurexin-1

Receptors in cell-cell communication lists:
- ADGRL1 (Adhesion G protein-coupled receptor L1): listed by ConnectomeDB2025; inferred from the human pair; PMID 22262843
- CBLN1 (Cerebellin-1): listed by ConnectomeDB2025; inferred from the human pair; PMID 20537373
- CLSTN3 (Calsyntenin-3): listed by ConnectomeDB2025; inferred from the human pair; PMID 32434929
- DAG1 (Dystroglycan 1): listed by ConnectomeDB2025; inferred from the human pair; PMID 11470830
- LRRTM1 (Leucine-rich repeat transmembrane neuronal protein 1): listed by ConnectomeDB2025; inferred from the human pair; PMID 20519524
- LRRTM2: listed by ConnectomeDB2025; inferred from the human pair; PMID 20064387, 39394199
- LRRTM3: listed by ConnectomeDB2025; inferred from the human pair; PMID 26776509
- LRRTM4: listed by ConnectomeDB2025; inferred from the human pair; PMID 20064387, 23911103, 31995730
- NLGN1: listed by ConnectomeDB2025; inferred from the human pair; PMID 9325340
- NLGN2: listed by ConnectomeDB2025; inferred from the human pair; PMID 17042500
- NLGN3: listed by ConnectomeDB2025; inferred from the human pair; PMID 17042500, 33758193